One subsystem of AGORA2 Lactobacillus ultunensis DSM 16047, a genome-scale metabolic model of Lactobacillus ultunensis DSM 16047, version 2.01: 28 reactions and 32 genes.
Reactions are grouped by the subsystem they have in other AGORA2 strains.

1. 6-phospho-beta-glucosidase, EC 3.2.1.86
   H2O + Salicin 6-phosphate -> 2-(Hydroxymethyl)phenol + D-Glucose 6-phosphate  (cytoplasm)
   Genes: 525365.3.peg.1678 or 525365.3.peg.187 or (525365.3.peg.195 and 525365.3.peg.199) or 525365.3.peg.384 or 525365.3.peg.442 or 525365.3.peg.772
   MetaNetX MNXR68225

2. alpha-D-Glucose 6-phosphate ketol-isomerase, EC 5.3.1.9
   D-Glucose 6-phosphate <-> beta-D-glucose 6-phosphate  (cytoplasm)
   Genes: 525365.3.peg.60
   MetaNetX MNXR69084

3. beta-D-Glucose 6-phosphate ketol-isomerase, EC 5.3.1.9
   beta-D-glucose 6-phosphate <-> D-Fructose 6-phosphate  (cytoplasm)
   Genes: 525365.3.peg.60
   MetaNetX MNXR82946

4. Phosphofructokinase, EC 2.7.1.11
   ATP + D-Fructose 6-phosphate -> ADP + D-Fructose 1,6-bisphosphate + H+  (cytoplasm)
   Genes: 525365.3.265_22.peg
   MetaNetX MNXR102507

5. Fructose-Bisphosphate Aldolase, EC 4.1.2.13
   D-Fructose 1,6-bisphosphate <-> Dihydroxyacetone phosphate + Glyceraldehyde 3-phosphate  (cytoplasm)
   Genes: 525365.3.1580_5.peg
   Rhea 14732; KEGG R01068; MetaNetX MNXR99459

6. Triose-Phosphate Isomerase, EC 5.3.1.1
   Dihydroxyacetone phosphate <-> Glyceraldehyde 3-phosphate  (cytoplasm)
   Genes: 525365.3.751_45.peg
   KEGG R01015; MetaNetX MNXR104918

7. Glyceraldehyde-3-Phosphate Dehydrogenase, EC 1.2.1.12, 1.2.1.59
   Glyceraldehyde 3-phosphate + NAD+ + phosphate <-> 3-Phospho-D-glyceroyl phosphate + H+ + NADH  (cytoplasm)
   Genes: 525365.3.749_11.peg
   Rhea 10303; KEGG R01061; MetaNetX MNXR100040

8. D-Glyceraldehyde-3-phosphate:NADP+ oxidoreductase(phosphorylating), EC 1.2.1.13, 1.2.1.59
   Glyceraldehyde 3-phosphate + NADP+ + phosphate <-> 3-Phospho-D-glyceroyl phosphate + H+ + NADPH  (cytoplasm)
   Genes: 525365.3.1026_12.peg
   MetaNetX MNXR50925

9. Phosphoglycerate Kinase, EC 2.7.2.3
   3-Phospho-D-glycerate + ATP <-> 3-Phospho-D-glyceroyl phosphate + ADP  (cytoplasm)
   Genes: 525365.3.750_30.peg
   Rhea 14804; KEGG R01512; MetaNetX MNXR102538

10. Glucose-6-Phosphate Isomerase, EC 5.3.1.9
   D-Glucose 6-phosphate <-> D-Fructose 6-phosphate  (cytoplasm)
   Genes: 525365.3.60_27.peg
   MetaNetX MNXR102535

11. phosphoglucomutase, EC 5.4.2.2
   beta D-Glucose 1-phosphate <-> beta-D-glucose 6-phosphate  (cytoplasm)
   Genes: 525365.3.peg.821
   MetaNetX MNXR6562

12. Phosphoglucomutase, EC 5.4.2.2, 5.4.2.5, 5.4.2.8
   D-Glucose 1-phosphate <-> D-Glucose 6-phosphate  (cytoplasm)
   KEGG R08639; MetaNetX MNXR102548

13. Salicin 6 phosphate glucohydrolase, EC 3.2.1.86
   H2O + Salicin 6-phosphate -> 2-(Hydroxymethyl)phenol + beta-D-glucose 6-phosphate  (cytoplasm)
   Genes: 525365.3.peg.1678 or 525365.3.peg.187 or (525365.3.peg.195 and 525365.3.peg.199) or 525365.3.peg.384 or 525365.3.peg.442 or 525365.3.peg.772
   MetaNetX MNXR54928

14. Arbutin 6-phosphate glucohydrolase, EC 3.2.1.86
   Arbutin 6-phosphate + H2O -> D-Glucose 6-phosphate + Hydroquinone  (cytoplasm)
   Genes: 525365.3.peg.1678 or 525365.3.peg.187 or (525365.3.peg.195 and 525365.3.peg.199) or 525365.3.peg.384 or 525365.3.peg.442 or 525365.3.peg.772
   MetaNetX MNXR80352

15. Arbutin 6-phosphate glucohydrolase, EC 3.2.1.86
   Arbutin 6-phosphate + H2O -> beta-D-glucose 6-phosphate + Hydroquinone  (cytoplasm)
   Genes: 525365.3.peg.1678 or 525365.3.peg.187 or (525365.3.peg.195 and 525365.3.peg.199) or 525365.3.peg.384 or 525365.3.peg.442 or 525365.3.peg.772
   MetaNetX MNXR79708

16. alcohol dehydrogenase (ethanol), EC 1.1.1.1, 1.1.1.71
   Ethanol + NAD+ <-> Acetaldehyde + H+ + NADH  (cytoplasm)
   Genes: 525365.3.peg.185 or 525365.3.peg.8
   Rhea 25293; KEGG R00754; MetaNetX MNXR95725

17. 6-phospho-beta-glucosidase, EC 3.2.1.86
   6-Phospho-beta-D-glucosyl-(1,4)-D-glucose + H2O -> D-Glucose 6-phosphate + D-glucose  (cytoplasm)
   Genes: 525365.3.peg.1678 or 525365.3.peg.187 or (525365.3.peg.195 and 525365.3.peg.199) or 525365.3.peg.384 or 525365.3.peg.442 or 525365.3.peg.772
   MetaNetX MNXR93692

18. aldose 1-epimerase (glucose), reversible, EC 5.1.3.3
   beta D-glucose <-> D-glucose  (cytoplasm)
   Genes: 525365.3.peg.1466
   MetaNetX MNXR93728

19. Hexokinase (D-Glucose:ATP), EC 2.7.1.1, 2.7.1.2
   ATP + D-glucose -> ADP + D-Glucose 6-phosphate + H+  (cytoplasm)
   Rhea 17828; KEGG R00299; MetaNetX MNXR100612

20. Enolase, EC 4.2.1.11
   D-Glycerate 2-phosphate <-> H2O + Phosphoenolpyruvate  (cytoplasm)
   Genes: 525365.3.203_3.peg
   Rhea 10167; KEGG R00658; MetaNetX MNXR97932

21. Pyruvate Kinase, EC 2.7.1.40
   ADP + H+ + Phosphoenolpyruvate -> ATP + Pyruvate  (cytoplasm)
   Genes: 525365.3.266_36.peg
   Rhea 18160; KEGG R00200; MetaNetX MNXR103371

22. L-Lactate Dehydrogenase, EC 1.1.1.27
   L-lactate + NAD+ <-> H+ + NADH + Pyruvate  (cytoplasm)
   Genes: 525365.3.peg.1506 or 525365.3.peg.1732 or 525365.3.peg.216
   Rhea 23447; KEGG R00703; MetaNetX MNXR101040

23. phosphoenolpyruvate synthase, EC 2.7.9.2
   ATP + H2O + Pyruvate -> AMP + 2 H+ + Phosphoenolpyruvate + phosphate  (cytoplasm)
   Genes: 525365.3.peg.1281
   MetaNetX MNXR4414

24. fructose-1-phosphate kinase, EC 2.7.1.56
   ATP + D-Fructose 1-phosphate -> ADP + D-Fructose 1,6-bisphosphate + H+  (cytoplasm)
   Genes: 525365.3.peg.897
   MetaNetX MNXR2301

25. glucose-1-phosphate adenylyltransferase, EC 2.7.7.27
   ATP + D-Glucose 1-phosphate + H+ -> ADP alpha-D-glucoside(2-) + Diphosphate  (cytoplasm)
   Genes: 525365.3.peg.2101
   MetaNetX MNXR33815

26. pyruvate dehydrogenase (dihydrolipoamide dehydrogenase), EC 1.8.1.4
   dihydrolipoamide + NAD+ -> H+ + lipoamide + NADH  (cytoplasm)
   Genes: 525365.3.peg.448
   MetaNetX MNXR55548

27. Phosphofructokinase, EC 2.7.1.11
   ATP + D-Tagatose 6-phosphate -> ADP + H+ + D-Tagatose 1,6-biphosphate  (cytoplasm)
   Genes: 525365.3.peg.265 or 525365.3.peg.897
   MetaNetX MNXR4173

28. Phosphoglycerate Mutase, EC 5.4.2.1, 5.4.2.11, 5.4.2.12
   D-Glycerate 2-phosphate <-> 3-Phospho-D-glycerate  (cytoplasm)
   Genes: 525365.3.1793_33.peg or 525365.3.1922_33.peg or 525365.3.846_33.peg
   Rhea 15904; KEGG R01518; MetaNetX MNXR102547

Subsystem: Glycolysis/gluconeogenesis